Organism: Nakamurella panacisegetis. Proteins placed by automatic annotation (unreviewed entries).

Sub-pathway: 1-deoxy-D-xylulose 5-phosphate from D-glyceraldehyde 3-phosphate and pyruvate
Step 1 of 1: 1-deoxy-D-xylulose-5-phosphate synthase (EC 2.2.1.7). Genes: dxs (SAMN04515671_3096, A0A1H0QGY8)
  D-glyceraldehyde 3-phosphate + pyruvate + H(+) = 1-deoxy-D-xylulose 5-phosphate + CO2 [RHEA:12605]

Pathway: 1-deoxy-D-xylulose 5-phosphate biosynthesis (metabolic intermediate biosynthesis) in Nakamurella panacisegetis.
